# O-Antigen repeat unit biosynthesis - Streptomyces platensis
KEGG pathway spla00542
Organism: Streptomyces platensis (Prokaryotes > Bacteria > Actinomycetota > Streptomyces)
The steps and any description are KEGG's general ones. This genome's genes are matched to them by orthology.
Only part of this genome's gene assignments is listed here.
Class: Metabolism > Glycan biosynthesis and metabolism

O-antigen is a repetitive glycan polymer synthesized as the most variable part in the lipopolysaccharide (LPS) biosynthesis (map00541). Structural diversity of O-antigen repeat units results from genetic diversity as summarized here for completely sequenced Escherichia coli genomes, many of which are for pathogenic strains.

Genes:
CP981_26605: undecaprenyl/decaprenyl-phosphate alpha-N-acetylglucosaminyl 1-phosphate transferase [K02851; EC 2.7.8.33, 2.7.8.35]
